# Ascorbate and aldarate metabolism - Stenotrophomonas sp. KCTC 12332
KEGG pathway stek00053
Organism: Stenotrophomonas sp. KCTC 12332 (Prokaryotes > Bacteria > other Gammaproteobacteria > Stenotrophomonas)
Projected from a reference pathway through KEGG orthologs, so not all of it need apply to this organism.
Class: Metabolism > Carbohydrate metabolism

UDP-GlcA/GalA biosynthesis, UDP-Glc => UDP-GlcA => UDP-GalA (module M00999, complete in this genome)
1. UDP-glucose => UDP-glucuronate. UDP-glucose + H2O + 2 NAD+ <=> UDP-glucuronate + 2 NADH + 2 H+ (R00286, EC 1.1.1.22). Catalysed by UDPglucose 6-dehydrogenase: AXG53_01420.
2. UDP-glucuronate <=> UDP-D-galacturonate (R01385, EC 5.1.3.6). Catalysed by UDP-glucuronate 4-epimerase: AXG53_17170.

Modules complete in this genome
- UDP-GlcA/GalA biosynthesis, UDP-Glc => UDP-GlcA => UDP-GalA (M00999)
